One subsystem of EMBL GEMs Campylobacter insulaenigrae NCTC 12927, a genome-scale metabolic model of Campylobacter insulaenigrae NCTC 12927: 6 reactions and 2 genes.
The model file names no subsystems; reactions are grouped by the subsystem or pathway that their identifiers have in BiGG, VMH, KEGG or MetaCyc, so a group may be only a fragment of its pathway.

- S-Adenosyl-L-homocysteine + H2O => Adenine + S-Ribosyl-L-homocysteine in the cytosol. S-adenosylhomocysteine nucleosidase (EC 3.2.2.9), encoded by CINS_RS00975 [WP_039649087_1].
- S-Ribosyl-L-homocysteine => 4,5-dihydroxy-2,3-pentanedione + L-Homocysteine in the cytosol. S-ribosylhomocysteine cleavage enzyme (EC 4.4.1.21), no gene assigned.
- 4,5-dihydroxy-2,3-pentanedione => H2O + 4-hydroxy-5-methyl-3(2H)-furanone in the cytosol. 4,5-dihydroxy-2,3-pentanedione cyclization (spontaneous), spontaneous (no gene).
- S-Adenosyl-L-methionine + L-Homocysteine => S-Adenosyl-L-homocysteine + H+ + L-Methionine in the cytosol. Homocysteine S-methyltransferase (EC 2.1.1.10), no gene assigned.
- ATP + H2O + L-Methionine => S-Adenosyl-L-methionine + Phosphate + Diphosphate in the cytosol. Methionine adenosyltransferase (EC 2.5.1.6), encoded by metK [WP_039650400_1].
- 5-Methyltetrahydrofolate + L-Homocysteine => L-Methionine + 5,6,7,8-Tetrahydrofolate in the cytosol. METS (EC 2.1.1.13), no gene assigned.

Subsystem: Methionine Metabolism